Riboflavin biosynthesis in Mixia osmundae IAM 14324

Class: Cofactor biosynthesis. Proteins placed by automatic annotation (unreviewed entries).

Sub-pathway: 2-hydroxy-3-oxobutyl phosphate from D-ribulose 5-phosphate
Step 1 of 1: 3,4-dihydroxy-2-butanone-4-phosphate synthase (EC 4.1.99.12). Genes: Mo02366 (E5Q_02366, G7DYP9)
  D-ribulose 5-phosphate = (2S)-2-hydroxy-3-oxobutyl phosphate + formate + H(+) [RHEA:18457]

Sub-pathway: riboflavin from 2-hydroxy-3-oxobutyl phosphate and 5-amino-6-(D-ribitylamino)uracil
Step 1 of 2: 6,7-dimethyl-8-ribityllumazine synthase (EC 2.5.1.78). Genes: Mo05039 (E5Q_05039, G7E693)
  (2S)-2-hydroxy-3-oxobutyl phosphate + 5-amino-6-(D-ribitylamino)uracil = 6,7-dimethyl-8-(1-D-ribityl)lumazine + phosphate + 2 H2O + H(+) [RHEA:26152]
